Upstream protein: Cybb
Organism: Rattus norvegicus (translated from human by orthology)
Modification: phosphorylation
Evidence: text mining, prediction, high-throughput screens or automatic expansion of pathway diagrams; not curated as such by hand; the effect may be indirect

Proteins and sites reported downstream:
Gsk3b: Ser9 [Sparser]
Ncf1: Ser329 [REACH; PMID 34869603]
Pln: Ser16 [Sparser; PMID 26184620]